One subsystem of 2754045.3 (emmamglass/ProbioticsAndWomensHealth), a genome-scale metabolic model of Aeromicrobium phoceense: 19 reactions and 29 genes.
The model file names no subsystems; reactions are grouped by the subsystem or pathway that their identifiers have in BiGG, VMH, KEGG or MetaCyc, so a group may be only a fragment of its pathway.
Identifiers like actn:L083_6440 are KEGG genes, often of other species, which seem to stand in for this genome's matching genes.

- ATP + NAD <=> NADP + ADP + H+ in the cytosol. Rxnbwi-19.X (EC 2.7.1.23), encoded by actn:L083_6440 or aef:GEV26_09840.
- NAD + NADPH <=> NADH + NADP in the cytosol. Nad(P)(+) Transhydrogenase (B-Specific) (EC 1.6.1.1, 1.6.1.2, 1.6.1.3), encoded by muz:H4N58_01250 or aez:C3E78_00865.
- H2O + NAD => AMP + 2 H+ + Nicotinamide ribonucleotide in the cytosol. NAD diphosphatase (EC 3.6.1.22, 3.6.1.9), encoded by aez:C3E78_13570 or apel:CA267_016805.
- Nicotinamide ribonucleotide + ATP <=> NAD + PPi in the cytosol. Atp:Nicotinamide-Nucleotide Adenylyltransferase, Nucleus (EC 2.7.7.1, 2.7.7.18), encoded by mul:MUL_3692 or aef:GEV26_05435.
- H2O + Nicotinamide ribonucleotide <=> N-Ribosylnicotinamide + Phosphate in the cytosol. Nicotinamide ribonucleotide phosphohydrolase (EC 3.1.3.5), encoded by sald:FVA74_01980 or sala:ESZ53_08050 or cga:Celgi_1959 or aez:C3E78_14015 or malk:MalAC0309_0015 or bana:BARAN1_0251 or aez:C3E78_14010 or gln:F1C58_15010.
- Phosphate + N-Ribosylnicotinamide <=> H+ + Nicotinamide + Ribose 1-phosphate in the cytosol. N-Ribosylnicotinamide:orthophosphate ribosyltransferase (EC 2.4.2.1), encoded by aeb:C6I20_02240.
- Nicotinamide + H2O <=> NH3 + Niacin in the cytosol. Nicotinamidase (EC 3.5.1.19, 3.5.1.4), encoded by cgy:CGLY_06165 or nca:Noca_1301 or aef:GEV26_04655.
- PPi + Nicotinate ribonucleotide <=> PRPP + Niacin in the cytosol. Nicotinate Phosphoribosyltransferase (EC 2.4.2.11), encoded by aaxa:NCTC10138_01451 or aeb:C6I20_10875.
- Nicotinate D-ribonucleoside + Phosphate <=> H+ + Niacin + Ribose 1-phosphate in the cytosol. Nicotinate D-ribonucleoside:orthophosphate ribosyltransferase (EC 2.4.2.1), encoded by aeb:C6I20_02240.
- H2O + Nicotinamide ribonucleotide <=> NH3 + Nicotinate ribonucleotide in the cytosol. Nicotinamide-D-ribonucleotide amidohydrolase (EC 3.5.1.42), encoded by aez:C3E78_11240.
- Nicotinate ribonucleotide + ATP => Deamido-NAD + PPi in the cytosol. Atp:Nicotinamide-Nucleotide Adenylyltransferase, Nucleus (EC 2.7.7.1, 2.7.7.18), encoded by mul:MUL_3692 or aef:GEV26_05435.
- H2O + ATP + L-Glutamine + Deamido-NAD => NAD + PPi + AMP + L-Glutamate + 2 H+ in the cytosol. Nad(+) Synthase (Glutamine-Hydrolysing) (EC 6.3.5.1), encoded by aer:AERYTH_11075.
- H2O + Deamido-NAD <=> AMP + 2 H+ + Nicotinate ribonucleotide in the cytosol. Deamino-NAD+ nucleotidohydrolase (EC 3.6.1.22, 3.6.1.9), encoded by aez:C3E78_13570 or apel:CA267_016805.
- H2O + Nicotinate ribonucleotide => Nicotinate D-ribonucleoside + Phosphate in the cytosol. Nicotinate D-ribonucleotide phosphohydrolase (EC 3.1.3.5), encoded by sald:FVA74_01980 or sala:ESZ53_08050 or cga:Celgi_1959 or aez:C3E78_14015 or malk:MalAC0309_0015 or bana:BARAN1_0251 or aez:C3E78_14010 or gln:F1C58_15010.
- ATP + NH3 + Deamido-NAD => NAD + PPi + AMP + 2 H+ in the cytosol. Nad(+) Synthetase (EC 6.3.1.5, 6.3.5.1), encoded by mgg:MPLG2_0110 or dlu:A6035_15350.
- O2 + L-Aspartate => H2O2 + Iminoaspartate in the cytosol. L-Aspartate Oxidase (EC 1.4.3.16), encoded by aez:C3E78_12105.
- Glycerone-phosphate + Iminoaspartate => Quinolinate + 2 H2O + Phosphate + H+ in the cytosol. Quinolinate Synthase (EC 2.5.1.72), encoded by mph:MLP_46730.
- NADP + L-Aspartate <=> NADPH + H+ + Iminoaspartate in the cytosol. L-aspartate:NADP+ oxidoreductase (deaminating) (EC 1.4.1.21), encoded by ldn:H9L06_04415.
- NAD + L-Aspartate <=> NADH + H+ + Iminoaspartate in the cytosol. L-aspartate:NAD+ oxidoreductase (deaminating) (EC 1.4.1.21), encoded by ldn:H9L06_04415.

Subsystem: Nicotinate and nicotinamide metabolism